Organism: Sus scrofa

Inferred computationally, by protein orthology, from the curated human pathway; names of forms and residue numbers follow that pathway's proteins.

Steps, following the curated links (steps without a link are placed after those that make their inputs):

Step 1. FOLR2 binds FOLA
Equation: FOLA [extracellular region] + FOLR2(17-230) [plasma membrane] → FOLR2:FOLA [plasma membrane]
Catalyst: FOLR2(17-230) [plasma membrane], folic acid receptor activity
Where:
  FOLA = folate(2-)
  FOLR2:FOLA = complex of FOLA, FOLR2(17-230)
Evidence (PubMed): 2605182, 23934049, 4066659
Leads to: step 2

Step 2. FOLR2 transports FOLA from extracellular region to cytosol
Equation: FOLR2:FOLA [plasma membrane] → FOLA [cytosol] + FOLR2(17-230) [plasma membrane]
Evidence (PubMed): 23934049, 4066659

Step 3. Extracellular folate import across the plasma membrane
Equation: FOLA [extracellular region] + H+ [extracellular region] → FOLA [cytosol] + H+ [cytosol]
Catalyst: SLC46A1 [plasma membrane], folic acid:proton symporter activity
Evidence (PubMed): 17962486, 17129779, 8662720
Leads to: step 5, step 4

Step 4. DHFR dimer reduces FOLA to DHF
Equation: FOLA + H+ + NADPH → NADP+ + DHF
Compartment: cytosol
Catalyst: DHFR dimer, folate reductase activity
Where:
  DHF = dihydrofolate(2-)
  DHFR dimer = complex of 2 DHFR
Evidence (PubMed): 6323448, 2248959
Leads to: step 6

Step 5. DHFR2 reduces FOLA to DHF
Equation: FOLA + H+ + NADPH → NADP+ + DHF
Compartment: cytosol
Catalyst: DHFR, folate reductase activity
Evidence (PubMed): 6323448
Leads to: step 6

Step 6. DHF is reduced to tetrahydrofolate (THF)
Equation: H+ + NADPH + DHF → THF + NADP+
Compartment: cytosol
Catalyst: DHFR, folate reductase activity
Where:
  THF = (6S)-5,6,7,8-tetrahydrofolate(2-)
Evidence (PubMed): 6323448, 2248959
Leads to: step 7, step 18

Step 7. FPGS-2 transforms THF to THFPG
Equation: THF + 5 L-Glu + 5 ATP → 5 ADP + THFPG + 5 Pi
Compartment: cytosol
Catalyst: FPGS-2, tetrahydrofolylpolyglutamate synthase activity (EC 6.3.2.17)
Where:
  L-Glu = L-glutamate(1-)
  THFPG = tetrahydrofolyl-poly(glutamic acid) macromolecule
Evidence (PubMed): 1409616, 8662720
Leads to: step 8, step 14

Step 8. MTHFD1 dimer ligates HCOOH to THFPG to form 10-formyl-THFPG
Equation: THFPG + HCOOH + ATP → ADP + 10-formyl-THFPG + Pi
Compartment: cytosol
Catalyst: MTHFD1 dimer, formate-tetrahydrofolate ligase activity (EC 6.3.4.3)
Where:
  HCOOH = formate
  10-formyl-THFPG = 10-formyltetrahydrofolyl polyglutamate macromolecule
  MTHFD1 dimer = complex of 2 MTHFD1
Evidence (PubMed): 3871768, 3053686
Leads to: step 13, step 9

Step 9. MTHFD1 dimer transforms 10-formyl-THFPG to 5,10-methenyl-THFPG
Equation: 10-formyl-THFPG → H2O + 5,10-methenyl-THFPG
Compartment: cytosol
Catalyst: MTHFD1 dimer, methenyltetrahydrofolate cyclohydrolase activity (EC 3.5.4.9)
Where:
  5,10-methenyl-THFPG = 5,10-methenyltetrahydrofolate polyglutamate macromolecule
Evidence (PubMed): 3871768, 3053686
Leads to: step 10

Step 10. MTHFD1 dimer dehydrogenates 5,10-methenyl-THFPG to 5,10-methylene-THFPG
Equation: H+ + NADPH + 5,10-methenyl-THFPG → 5,10-methylene-THFPG + NADP+
Compartment: cytosol
Catalyst: MTHFD1 dimer, methylenetetrahydrofolate dehydrogenase (NADP+) activity (EC 1.5.1.5)
Where:
  5,10-methylene-THFPG = 5,10-methylenetetrahydrofolate polyglutamate macromolecule
Evidence (PubMed): 3871768, 3053686
Leads to: step 15

Step 11. 5,10-methyleneTHF polyglutamate + NADP+ <=> 5,10-methenylTHF polyglutamate + NADPH + H+
Equation: 5,10-methylene-THFPG + NADP+ → H+ + NADPH + 5,10-methenyl-THFPG
Compartment: cytosol
Catalyst: MTHFD1 dimer, methylenetetrahydrofolate dehydrogenase (NADP+) activity (EC 1.5.1.5)
Evidence (PubMed): 3871768, 3053686
Leads to: step 12

Step 12. 5,10-methenylTHF polyglutamate + H2O <=> 10-formylTHF polyglutamate
Equation: H2O + 5,10-methenyl-THFPG → 10-formyl-THFPG
Compartment: cytosol
Catalyst: MTHFD1 dimer, methenyltetrahydrofolate cyclohydrolase activity (EC 3.5.4.9)
Evidence (PubMed): 3871768, 3053686
Leads to: step 13

Step 13. ALDH1L1 dehydrogenates 10-formyl-THFPG to THFPG
Equation: 10-formyl-THFPG + H2O + NADP+ → THFPG + H+ + NADPH + CO2
Compartment: cytosol
Catalyst: ALDH1L1 tetramer, aldehyde dehydrogenase (NAD+) activity (EC 1.2.1.3)
Where:
  ALDH1L1 tetramer = complex of 4 phospho-ALDH1L1
  phospho-ALDH1L1: with O-phosphopantetheine-L-serine at 354
Evidence (PubMed): 21238436, 20498374
Leads to: step 14

Step 14. SHMT1 tetramer transfers hydroxymethyl group to THFPG to form 5,10-methylene-THFPG
Equation: THFPG + Ser → L-glycine + 5,10-methylene-THFPG
Compartment: cytosol
Catalyst: SHMT1 tetramer, aldehyde-lyase activity (active unit: PXLP-SHMT1) (EC 4.1.2)
Where:
  Ser = L-serine zwitterion
  L-glycine = glycine zwitterion
  SHMT1 tetramer = complex of 4 PXLP-SHMT1
  PXLP-SHMT1: with N6-pyridoxal phosphate-L-lysine at 257
Evidence (PubMed): 9753690
Leads to: step 15

Step 15. MTHFR dimer reduces 5,10-methylene-THFPG to 5-methyl-THFPG
Equation: H+ + NADPH + 5,10-methylene-THFPG → 5-methyl-THFPG + NADP+
Compartment: cytosol
Catalyst: MTHFR dimer, methylenetetrahydrofolate reductase [NAD(P)H] activity (EC 1.5.1.20)
Where:
  5-methyl-THFPG = 5-methyltetrahydrofolyl polyglutamate macromolecule
  MTHFR dimer = complex of 2 MTHFR
Evidence (PubMed): 7726158
Leads on, in another pathway, to: Methionine is reformed

Step 16. 5,10-methyleneTHF polyglutamate + glycine <=> tetrahydrofolate polyglutamate (THF polyglutamate) + serine
Equation: L-glycine + 5,10-methylene-THFPG → THFPG + Ser
Compartment: cytosol
Catalyst: SHMT1 tetramer, aldehyde-lyase activity (active unit: PXLP-SHMT1) (EC 4.1.2)
Evidence (PubMed): 9753690

Step 17. ALDH1L2 dehydrogenates 10-formyl-THFPG to THFPG
Equation: 10-formyl-THFPG + NADP+ + H2O → NADPH + THFPG + H+ + CO2
Compartment: mitochondrial matrix
Catalyst: ADH1L2 tetramer, aldehyde dehydrogenase (NAD+) activity (EC 1.2.1.3)
Where:
  ADH1L2 tetramer = complex of 4 phospho-ALDH1L2
  phospho-ALDH1L2: with O-phosphopantetheine-L-serine at 375
Evidence (PubMed): 21238436, 20498374

Step 18. SLC25A32 transports THF from cytosol to mitochondrial matrix
Equation: THF [cytosol] → THF [mitochondrial matrix]
Catalyst: SLC25A32 [mitochondrial inner membrane], folic acid transmembrane transporter activity
Evidence (PubMed): 8662720, 10978331
Leads to: step 24

Step 19. MTHFD1L dimer ligates HCOOH to THF to form 10-formyl-THF
Equation: THF + HCOOH + ATP → 10-formyl-THF + ADP + Pi
Compartment: mitochondrial matrix
Catalyst: MTHFD1L dimer, formate-tetrahydrofolate ligase activity (EC 6.3.4.3)
Where:
  10-formyl-THF = (6R)-10-formyltetrahydrofolate(2-)
  MTHFD1L dimer = complex of 2 MTHFD1L
Evidence (PubMed): 16171773, 19948730, 12937168
Leads to: step 20

Step 20. MTHFD2, D2L oxidise 5,10-methylene-THF to 5,10-methenyl-THF
Equation: NAD + 5,10-methylene-THF → NADH + 5,10-methenyl-THF
Compartment: mitochondrial matrix
Catalyst: MTHFD2, D2L, methenyltetrahydrofolate cyclohydrolase activity (EC 3.5.4.9)
Where:
  5,10-methylene-THF = (6R)-5,10-methylenetetrahydrofolate(2-)
  5,10-methenyl-THF = (6R)-5,10-methenyltetrahydrofolate
  MTHFD2, D2L = any of MTHFD2, MTHFD2L
Evidence (PubMed): 21163947, 24733394, 8218174
Leads to: step 21

Step 21. MTHFD2, D2L oxidise 5,10-methenyl-THF to 10-formyl-THF
Equation: 5,10-methenyl-THF + H2O → 10-formyl-THF
Compartment: mitochondrial matrix
Catalyst: MTHFD2, D2L, methylenetetrahydrofolate dehydrogenase (NAD+) activity (EC 1.5.1.15)
Evidence (PubMed): 21163947, 24733394, 8218174
Leads to: step 22

Step 22. MTHFD1L transforms 10-formyl-THF to HCOOH and THF
Equation: 10-formyl-THF + ADP + Pi → HCOOH + THF + ATP
Compartment: mitochondrial matrix
Catalyst: MTHFD1L dimer, formate-tetrahydrofolate ligase activity (EC 6.3.4.3)
Evidence (PubMed): 16171773, 19948730, 12937168

Step 23. SLC25A32 transports THF from mitochondrial matrix to cytosol
Equation: THF [mitochondrial matrix] → THF [cytosol]
Catalyst: SLC25A32 [mitochondrial inner membrane], folic acid transmembrane transporter activity
Evidence (PubMed): 8662720, 10978331

Step 24. Mitochondrial FPGS-1 transforms THF to THFPG
Equation: 6 L-Glu + THF + 6 ATP → THFPG + 6 ADP + 6 Pi
Compartment: mitochondrial matrix
Catalyst: FPGS-1, tetrahydrofolylpolyglutamate synthase activity (EC 6.3.2.17)
Evidence (PubMed): 1409616, 8662720

Step 25. Cytosolic folate export across the plasma membrane
Equation: FOLA [cytosol] + H+ [cytosol] → FOLA [extracellular region] + H+ [extracellular region]
Catalyst: SLC46A1 [plasma membrane], folic acid:proton symporter activity
Evidence (PubMed): 17962486, 17129779, 8662720

Step 26. SLC19A1 transports 5-methyl-THF from extracellular region to cytosol
Equation: 5-methyl-THF [extracellular region] → 5-methyl-THF [cytosol]
Catalyst: SLC19A1 [plasma membrane], folic acid transmembrane transporter activity
Where:
  5-methyl-THF = (6S)-5-methyltetrahydrofolate(2-)
Evidence (PubMed): 7852378, 10347183
Leads to: step 27

Step 27. FPGS-2 transforms 5-methyl-THF to 5-methyl-THFPG
Equation: 5 L-Glu + 5 ATP + 5-methyl-THF → 5 ADP + 5-methyl-THFPG + 5 Pi
Compartment: cytosol
Catalyst: FPGS-2, tetrahydrofolylpolyglutamate synthase activity (EC 6.3.2.17)
Evidence (PubMed): 1409616, 8662720
Leads on, in another pathway, to: Methionine is reformed

Step 28. MTHFS transforms 5-formyl-THFPG to 5,10-methenyl-THFPG
Equation: 5-formyl-THFPG + ATP → ADP + H+ + Pi + 5,10-methenyl-THFPG
Compartment: cytosol
Catalyst: MTHFS, 5-formyltetrahydrofolate cyclo-ligase activity (EC 6.3.3.2)
Where:
  5-formyl-THFPG = 5-methyltetrahydrofolyl polyglutamate macromolecule
Evidence (PubMed): 3801490, 8522195

Step 29. DHFR dimer binds DHFR inhibitors
Equation: DHFR dimer + DHFR inhibitors → DHFR dimer:DHFR inhibitors
Compartment: cytosol
Where:
  DHFR inhibitors = any of methotrexate, pemetrexed, trimetrexate, pralatrexate, diflunisal
  methotrexate = methotrexate [Guide to Pharmacology:4815]
  pemetrexed = pemetrexed [Guide to Pharmacology:6837]
  trimetrexate = trimetrexate [Guide to Pharmacology:7613]
  pralatrexate = pralatrexate [Guide to Pharmacology:6840]
  diflunisal = diflunisal [Guide to Pharmacology:7162]
  DHFR dimer:DHFR inhibitors = complex of DHFR dimer, DHFR inhibitors
Evidence (PubMed): 10091649, 19424049, 33163492, 17308042, 33053560, 23409799, 32423175, 32658475

Step 30. PXLP-K280-SHMT2 tetramer transfers CH2OH group to Gly to form L-Ser
Equation: 5,10-methylene-THF + Gly + H2O → THF + L-Ser
Compartment: mitochondrial matrix
Catalyst: PXLP-K280-SHMT2 tetramer [mitochondrial inner membrane], glycine hydroxymethyltransferase activity (EC 2.1.2.1)
Where:
  Gly = glycine zwitterion
  L-Ser = L-serine zwitterion
  PXLP-K280-SHMT2 tetramer = complex of 4 PXLP-K280-SHMT2
  PXLP-K280-SHMT2: with N6-pyridoxal phosphate-L-lysine at 280
Evidence (PubMed): 21876188
Follows, from another pathway: SARDH:FAD oxidatively demethylates SARC to Gly

Participating genes (16): ALDH1L1, ALDH1L2, DHFR, FOLR2, FPGS, MTHFD1, MTHFD1L, MTHFD2, MTHFD2L, MTHFR, MTHFS, SHMT1, SHMT2, SLC19A1, SLC25A32, SLC46A1

Pathway: Metabolism of folate and pterines
Reactome R-SSC-196757; GO: folic acid metabolic process (GO:0046655)

Parent pathway: Metabolism of water-soluble vitamins and cofactors

Evidence (PubMed): 11001804, 10466189